Organism: Rhodoferax ferrireducens T118 DSM 15236, genome GCF_000013605.1 (Betaproteobacteria); 7 of 7 orthologous groups of one pathway present.

- SsuD, Pyrimidine monooxygenase RutA (COG2141; EC 1.14.99.46): RFER_RS08980 (WP_011464070.1, 448 aa), RFER_RS09000 (WP_011464074.1, 380 aa), RFER_RS16785 (WP_041792684.1, 332 aa)
- PncA, Ureidoacrylate amidohydrolase (COG1335; EC 3.5.1.110): RFER_RS04135 (WP_011463151.1, 202 aa), RFER_RS11725 (WP_011464609.1, 200 aa), RFER_RS12735 (WP_011464805.1, 188 aa), RFER_RS21240 (WP_011466439.1, 226 aa)
- RidA, Enamine deaminase RidA (COG0251; EC 3.5.99.10): RFER_RS04660 (WP_011463255.1, 130 aa), RFER_RS04840 (WP_011463283.1, 133 aa), RFER_RS12660 (WP_011464791.1, 151 aa)
- NfnB, Malonic semialdehyde reductase (COG0778; EC 1.1.1.298): RFER_RS01905 (WP_011462709.1, 219 aa), RFER_RS04305 (WP_011463186.1, 107 aa), RFER_RS10830 (WP_011464434.1, 236 aa), RFER_RS13225 (WP_011464901.1, 237 aa), RFER_RS18435 (WP_084795550.1, 215 aa), RFER_RS20340 (WP_084795579.1, 213 aa)
- YdfG, 3-hydroxy acid dehydrogenase (COG4221; 1.1.1.298;EC 1.1.1.381): RFER_RS01590 (WP_244095779.1, 269 aa), RFER_RS09995 (WP_011464270.1, 251 aa), RFER_RS12570 (WP_041790676.1, 300 aa), RFER_RS17865 (WP_011465794.1, 665 aa), RFER_RS24795 (WP_279587690.1, 41 aa)
- RutF, NADH-flavin reductase (COG1853; EC 1.5.1.42): RFER_RS04290 (WP_011463183.1, 178 aa), RFER_RS04710 (WP_011463264.1, 210 aa), RFER_RS05255 (WP_041791528.1, 206 aa), RFER_RS20560 (WP_011466317.1, 172 aa)
- UraA, Xanthine/uracil permease (COG2233): RFER_RS00350 (WP_011462404.1, 428 aa)

Pathway or system: Pyrimidine degradation.
